Organism: Sorghum bicolor
Source: SorghumBicolorCyc table of 20230103 (computationally predicted pathway/genome database)

Reaction steps:
1. ATP + L-aspartate + ammonium => diphosphate + AMP + L-asparagine + H+ (EC 6.3.1.1)
   enzyme: asparagine synthetase, encoded by Sobic.010G110000, Sobic.005G003200, Sobic.008G139800, Sobic.001G406800

Genes (4): Sobic.010G110000, Sobic.005G003200, Sobic.008G139800, Sobic.001G406800

This is the pathway L-asparagine biosynthesis II

Identifier: ASPARAGINESYN-PWY
Synonyms: L-asparagine - L-aspartate pathway
Pathway class: L-asparagine Biosynthesis
Part of: superpathway of L-asparagine biosynthesis
Evidence in the reference record: experimental
